One subsystem of AGORA2 Gordonia terrae NBRC 100016, a genome-scale metabolic model of Gordonia terrae NBRC 100016, version 2.01: 26 reactions and 32 genes.
Reactions are grouped by the subsystem they have in other AGORA2 strains.

reaction | equation | compartment | EC | gene rule | PMID
4-amino-4-deoxychorismate synthase | chorismate + L-glutamine => 4-amino-4-deoxychorismate + L-glutamate | cytoplasm | 2.6.1.85 | 1089454.3.3321_22.peg or 1089454.3.3580_21_22.peg or 1089454.3.3580_21_22.peg or 1089454.3.4667_21.peg | -
4-aminobenzoate synthase | 4-amino-4-deoxychorismate => 4-Aminobenzoate + H+ + Pyruvate | cytoplasm | 4.1.3.38 | 1089454.3.2335.peg | -
dihydropteroate synthase | 2-Amino-4-hydroxy-6-hydroxymethyl-7,8-dihydropteridine + 4-Aminobenzoate => Dihydropteroate + H2O | cytoplasm | 2.5.1.15 | g.241256.CDS.3856 | -
dihydrofolate synthase | ATP + Dihydropteroate + L-glutamate => ADP + 7,8-Dihydrofolate + H+ + phosphate | cytoplasm | 6.3.2.12 | 1089454.3.1117_11_19.peg | -
dihydrofolate reductase | 7,8-Dihydrofolate + NADP+ <=> Folate + NADPH | cytoplasm | 1.5.1.3 | g.241256.CDS.2508 or g.241256.CDS.5094 or g.241256.CDS.3179 or g.241256.CDS.1999 or g.241256.CDS.33 or g.241256.CDS.1462 or g.241256.CDS.3325 | -
Dihydrofolate Reductase | 7,8-Dihydrofolate + H+ + NADPH <=> NADP+ + 5,6,7,8-Tetrahydrofolate | cytoplasm | 1.5.1.3 | 1089454.3.1180_12.peg or 1089454.3.165_12.peg or 1089454.3.2371_12.peg or 1089454.3.3272_12.peg or 1089454.3.3783_12.peg or 1089454.3.4658_12.peg | -
TetrahydrofolateL-glutamate gamma-ligase (ADP-forming) | ATP + L-glutamate + 5,6,7,8-Tetrahydrofolate => ADP + H+ + phosphate + Tetrahydrofolyl-[Glu](2) | cytoplasm | 6.3.2.17 | 1089454.3.1117_11_19.peg | -
Glutamate formiminotransferase (EC 2.1.2.5) @ Glutamate formyltransferase | 5-Formiminotetrahydrofolate + L-glutamate <=> N-Formimidoyl-L-glutamate + H+ + 5,6,7,8-Tetrahydrofolate | cytoplasm | 2.1.2.5 | g.241256.CDS.532 | -
Glycine Cleavage System | Glycine + NAD+ + 5,6,7,8-Tetrahydrofolate => CO2 + 5,10-Methylenetetrahydrofolate + NADH + Ammonium | cytoplasm | 2.1.2.10 | g.241256.CDS.1544 or g.241256.CDS.1411 | -
methylenetetrahydrofolate reductase NADPH2 | 5-Methyltetrahydrofolate + NADP+ <=> 2 H+ + 5,10-Methylenetetrahydrofolate + NADPH | cytoplasm | 1.5.1.20 | g.241256.CDS.1655 | -
Methylenetetrahydrofolate Dehydrogenase (NADP) | 5,10-Methylenetetrahydrofolate + NADP+ <=> 5,10-Methenyltetrahydrofolate + NADPH | cytoplasm | 1.5.1.5 | g.241256.CDS.509 and g.241256.CDS.509 | -
aminomethyltransferase | 5-formyltetrahydrofolate(2-) + H+ <=> H2O + 5,10-Methenyltetrahydrofolate | cytoplasm | - | g.241256.CDS.1544 or g.241256.CDS.1411 | -
Methenyltetrahydrofolate Cyclohydrolase | H2O + 5,10-Methenyltetrahydrofolate <=> 10-Formyltetrahydrofolate + H+ | cytoplasm | 3.5.4.9 | g.241256.CDS.509 and g.241256.CDS.509 | -
Folylpolyglutamate Synthetase (10Fthf) | 10-Formyltetrahydrofolate + ATP + 4 L-glutamate => 10-formyltetrahydrofolate-[Glu](5) + ADP + 3 H2O + H+ + phosphate | cytoplasm | 6.3.2.17 | g.241256.CDS.162 and g.241256.CDS.162 | -
formyltetrahydrofolate deformylase | 10-Formyltetrahydrofolate + H2O => Formate + H+ + 5,6,7,8-Tetrahydrofolate | cytoplasm | 3.5.1.10 | g.241256.CDS.4499 | -
dihydropteroate synthase | 2-Amino-4-hydroxy-6-hydroxymethyl-7,8-dihydropteridine diphosphate + 4-Aminobenzoate => Dihydropteroate + Diphosphate | cytoplasm | 2.5.1.15 | 1089454.3.2222.peg | -
Meso-diaminopimelate D-dehydrogenase | meso-2,6-Diaminoheptanedioate + H2O + NADP+ <=> H+ + L-2-Amino-6-oxopimelate + NADPH + Ammonium | cytoplasm | 1.4.1.16 | 1089454.3.2645.peg | -
Dihydroneopterin triphosphate pyrophosphatase | 7,8-dihydroneopterin 3-triphosphate(4-) + H2O => Dihydroneopterin monophosphate + H+ + Diphosphate | cytoplasm | 3.6.1.- | - | -
Dihydroneopterin monophosphate dephosphorylase | Dihydroneopterin monophosphate + H2O => Dihydroneopterin + phosphate | cytoplasm | 3.6.1.- | - | -
dihydroneopterin aldolase | Dihydroneopterin => 2-Amino-4-hydroxy-6-hydroxymethyl-7,8-dihydropteridine + glycolaldehyde | cytoplasm | 4.1.2.25 | 1089454.3.2223_7.peg | -
2-amino-4-hydroxy-6-hydroxymethyldihydropteridine diphosphokinase | 2-Amino-4-hydroxy-6-hydroxymethyl-7,8-dihydropteridine + ATP => 2-Amino-4-hydroxy-6-hydroxymethyl-7,8-dihydropteridine diphosphate + AMP + H+ | cytoplasm | 2.7.6.3 | 1089454.3.2224.peg | -
5-Formethyltetrahydrofolate Cyclo-Ligase | 5-formyltetrahydrofolate(2-) + ATP => ADP + 5,10-Methenyltetrahydrofolate + phosphate | cytoplasm | 6.3.3.2 | g.241256.CDS.1232 | -
GTP 7, 8-8, 9-Dihydrolase | GTP + H2O => Formamidopyrimidine nucleoside triphosphate | cytoplasm | 3.5.4.16 | g.241256.CDS.3635 | -
Formamidopyrimidine Nucleoside Triphosphate 7, 8-8, 9-Dihydrolase | Formamidopyrimidine nucleoside triphosphate + H2O => 2,5-Diaminopyrimidine nucleoside triphosphate + Formate + H+ | cytoplasm | 3.5.4.16 | g.241256.CDS.3635 | -
GTP 7, 8-8, 9-Dihydrolase | 2,5-Diaminopyrimidine nucleoside triphosphate => 2,5-Diamino-6-(5-triphosphoryl-3,4-trihydroxy-2-oxopentyl)- amino-4-oxopyrimidine | cytoplasm | 3.5.4.16 | g.241256.CDS.3635 | -
2-Amino-4-Hydroxy-6- (Erythro-1, 2, 3-Trihydroxypropyl) Dihydropteridine Triphosphate 7, 8-8, 9-Dihydrolase | 7,8-dihydroneopterin 3-triphosphate(4-) + H2O => 2,5-Diamino-6-(5-triphosphoryl-3,4-trihydroxy-2-oxopentyl)- amino-4-oxopyrimidine | cytoplasm | 3.5.4.16 | g.241256.CDS.3635 | -

Subsystem: Folate metabolism